Lipoprotein biosynthesis (signal peptide cleavage) in Sulfurirhabdus autotrophica

Class: Protein modification. Proteins placed by automatic annotation (unreviewed entries).

Other members. Genes: lspA (EDC63_10331, A0A4R3YAL3)
